Organism: Canis familiaris

Inferred computationally, by protein orthology, from the curated human pathway; names of forms and residue numbers follow that pathway's proteins.

Steps in order:

1. MCM4, MCM6 and MCM7 form a heterotrimer
Equation: MCM6 + MCM4 + MCM7 → MCM4:MCM6:MCM7
Location: nucleoplasm
Where:
  MCM4:MCM6:MCM7 = complex of MCM6, MCM4, MCM7
PMID: 10884341
Followed by: step 2

2. MCM2 binds MCM4:MCM6:MCM7 heterotrimer
Equation: MCM2 + MCM4:MCM6:MCM7 → MCM2:MCM4:MCM6:MCM7
Location: nucleoplasm
Where:
  MCM2:MCM4:MCM6:MCM7 = complex of MCM2, MCM4:MCM6:MCM7
PMID: 10884341
Followed by: step 6

3. The geminin component of geminin:Cdt1 complexes is ubiquitinated, releasing Cdt1
Equation: 3 Ubiquitin + CDT1:GMNN → PolyUb-GMNN + CDT1
Location: nucleoplasm
Catalysed by: phospho-Cdh1:phospho-APC/C complex, ubiquitin-protein transferase activity (active unit: phosphorylated anaphase promoting complex (APC/C)) (EC 6.3.2.19)
Where:
  Ubiquitin = any of RPS27A(1-76) homologue A0A8I3NUE4, UBA52(1-76) homologue A0A8I3PFZ3, RPS27A(1-76), UBA52(1-76)
  CDT1:GMNN = complex of GMNN, CDT1
  PolyUb-GMNN: with ubiquitinylated lysine
  phospho-Cdh1:phospho-APC/C complex = complex of phosphorylated anaphase promoting complex (APC/C), p-FZR1
  phosphorylated anaphase promoting complex (APC/C) = complex of CDC16, ANAPC1, UBE2C, ANAPC16, UBE2S, UBE2E1, CDC26, UBE2D1 (LOC119876769), CDC23 (GFRA3), ANAPC2 (TMEM210), ANAPC10, ANAPC4, ANAPC7, CDC27, ANAPC15, ANAPC5, ANAPC11
  p-FZR1: with phosphorylated residue
PMID: 17485488, 11562349, 17234884, 9635433
Followed by: step 4

4. Ubiquitinated geminin is degraded by the proteasome
Equation: PolyUb-GMNN → 3 Ubiquitin
Location: nucleoplasm
Catalysed by: 26S proteasome, endopeptidase activity
Where:
  26S proteasome = complex of 19S regulatory particle, 20S core particle
  19S regulatory particle = complex of 19S RP base, 19S RP lid
  19S RP base = complex of PSMD1, PSMC4:PSMC5, ADRM1, PSMC3:PSMC6, PSMC2:PSMC1:PSMD2
  PSMC4:PSMC5 = complex of PSMC4, PSMC5
  PSMC3:PSMC6 = complex of PSMC3, PSMC6
  PSMC2:PSMC1:PSMD2 = complex of PSMC2:PSMC1, PSMD2
  PSMC2:PSMC1 = complex of Homologues of PSMC1, PSMC2
  Homologues of PSMC1 = any of PSMC1, A0A8I3P6M7
  19S RP lid = complex of 19S RP lid particle 2, PSMD8
  19S RP lid particle 2 = complex of 19S RP Lid Module 1, 19S RP lid particle 3
  19S RP Lid Module 1 = complex of PSMD11, PSMD7:PSMD12:PSMD13:PSMD14
  PSMD7:PSMD12:PSMD13:PSMD14 = complex of PSMD13, PSMD7, Ghost homologue of PSMD14, PSMD12
  19S RP lid particle 3 = complex of Ghost homologue of SEM1, PSMD6, PSMD3
  20S core particle = complex of 2 20S CP outer ring, 2 20S CP inner ring
  20S CP outer ring = complex of PSMA2, PSMA4, PSMA1, PSMA7, Homologues of PSMA6, PSMA3, PSMA5
  Homologues of PSMA6 = any of PSMA6 (LOC100686569), A0A8I3PJW0
  20S CP inner ring = complex of PSMB3, PSMB5(60-263), PSMB6(35-239), PSMB7(44-277), PSMB1(29-241), PSMB2, Ghost homologue of PSMB4
PMID: 17234884, 9635433

5. MCM3 binds MCM5
Equation: MCM5 + MCM3 → MCM3:MCM5
Location: nucleoplasm
Where:
  MCM3:MCM5 = complex of MCM5, MCM3
PMID: 11248027, 10884341
Followed by: step 6

6. Formation of MCM2-7 complex
Equation: MCM2:MCM4:MCM6:MCM7 + MCM3:MCM5 → MCM2-7
Location: nucleoplasm
Where:
  MCM2-7 = complex of MCM2:MCM4:MCM6:MCM7, MCM3:MCM5
PMID: 27249176, 26222030

Members (sub-pathways included) (91): A0A8I3NGV0, A0A8I3NUE4, A0A8I3NWA6, A0A8I3NZV6, A0A8I3P6M7, A0A8I3PFZ3, A0A8I3PJW0, A0A8I3Q3X7, ADRM1, ANAPC1, ANAPC10, ANAPC11, ANAPC15, ANAPC16, ANAPC4, ANAPC5, ANAPC7, CDC16, CDC26, CDC27, CDC6, CDT1, FZR1, GFRA3, GMNN, H2AC16, H2AC4, H2AC6, H2AJ, H2AX, H2AZ2, H2BC10, H2BC15, H2BC2, H2BC21, H2BC26, H2BC27, H2BC3, H3C4, LOC100686569, LOC119867697, LOC119876769, LOC119877881, LOC119877882, LOC612779, MCM2, MCM3, MCM4, MCM5, MCM6, MCM7, MCM8, ORC1, ORC2, ORC3, ORC4, ORC5, ORC6, PSMA1, PSMA2, PSMA3, PSMA4, PSMA5, PSMA7, PSMB1, PSMB2, PSMB3, PSMB5, PSMB6, PSMB7, PSMC1, PSMC2, PSMC3, PSMC4, PSMC5, PSMC6, PSMD1, PSMD11, PSMD12, PSMD13, PSMD2, PSMD3, PSMD6, PSMD7, PSMD8, RPS27A, TMEM210, UBA52, UBE2C, UBE2E1, UBE2S

These steps make up the pathway: Assembly of the pre-replicative complex
Reactome R-CFA-68867; GO: pre-replicative complex assembly (GO:0036388)

Part of: DNA Replication Pre-Initiation
Sub-pathways:
- Assembly of the ORC complex at the origin of replication
- CDC6 association with the ORC:origin complex

PMID: 9829972, 9288745, 11801723, 11046155, 9335335, 9927482, 9407030